Organism: Brevibacillus nitrificans. Proteins placed by automatic annotation (unreviewed entries).

Sub-pathway: D-fructose 6-phosphate from N-acetylneuraminate
Step 5 of 5: glucosamine-6-phosphate deaminase (EC 3.5.99.6). Genes: nagB (EDM59_23390, A0A3M8CWU1)
  alpha-D-glucosamine 6-phosphate + H2O = beta-D-fructose 6-phosphate + NH4(+) [RHEA:12172]

Pathway: N-acetylneuraminate degradation (amino-sugar metabolism) in Brevibacillus nitrificans.
